Organism: Serinus canaria. Proteins placed by automatic annotation (unreviewed entries).

Member: biliverdin reductase (EC 1.3.1.24). Genes: BLVRA (A0A8C9NQS7)
  (4Z,15Z)-bilirubin IXalpha + NAD(+) = biliverdin IXalpha + NADH + H(+) [RHEA:15797]
  (4Z,15Z)-bilirubin IXalpha + NADP(+) = biliverdin IXalpha + NADPH + H(+) [RHEA:15793]

Pathway: protoheme degradation (porphyrin-containing compound metabolism) in Serinus canaria.
